A KEGG organism pathway
Organism: Luteimonas yindakuii (Prokaryotes > Bacteria > other Gammaproteobacteria > Luteimonas)
The steps and any description are KEGG's general ones. This genome's genes are matched to them by orthology.

Genes:
rocF (E5843_03170): arginase [K01476; EC 3.5.3.1]
petA (E5843_10960): ubiquinol-cytochrome c reductase iron-sulfur subunit [K00411; EC 7.1.1.8]

The pathway described above: Efferocytosis - Luteimonas yindakuii
KEGG pathway lus04148
Class: Cellular Processes > Transport and catabolism
